Isoleucine, leucine, valine biosynthesis in Chelatococcus CO-6

Genome GCF_001271345.1 (Alphaproteobacteria); 10 of 11 orthologous groups present.

- IlvA, Threonine deaminase (COG1171; EC 4.3.1.19): AL346_RS09780 (WP_019404463.1, 321 aa), AL346_RS12305 (WP_019400088.1, 322 aa), AL346_RS16550 (WP_019401193.1, 414 aa), AL346_RS21805 (WP_019403061.1, 339 aa), AL346_RS23465 (WP_019404908.1, 338 aa)
- IlvB, Acetolactate synthase large subunit (COG0028; EC 2.2.1.6): AL346_RS01645 (WP_019404410.1, 586 aa), AL346_RS05485 (WP_019403186.1, 551 aa), AL346_RS08070 (WP_019404834.1, 557 aa), AL346_RS19550 (WP_053193961.1, 586 aa), AL346_RS21735 (WP_019403047.1, 518 aa), AL346_RS23830 (WP_019400279.1, 564 aa)
- IlvH, Acetolactate synthase small subunit (COG0440; EC 2.2.1.6): AL346_RS01635 (WP_019404412.1, 177 aa)
- IlvC, Ketol-acid reductoisomerase (COG0059; EC 1.1.1.86): AL346_RS01620 (WP_019404415.1, 339 aa)
- IlvD, Dihydroxyacid dehydratase (COG0129; EC 4.2.1.9): AL346_RS03845 (WP_019402170.1, 600 aa), AL346_RS06290 (WP_019403591.1, 577 aa), AL346_RS11270 (WP_026015035.1, 617 aa), AL346_RS17260 (WP_019402686.1, 576 aa), AL346_RS18245 (WP_019403171.1, 580 aa), AL346_RS18730 (WP_019404090.1, 606 aa), AL346_RS21690 (WP_019401072.1, 583 aa)
- LeuA, Isopropylmalate synthase (COG0119; EC 2.3.3.13): AL346_RS01560 (WP_019404427.1, 522 aa), AL346_RS14520 (WP_019400053.1, 533 aa)
- LeuC, 3-isopropylmalate dehydratase large subunit (COG0065; EC 4.2.1.33): AL346_RS09845 (WP_019404450.1, 467 aa)
- LeuD, 3-isopropylmalate dehydratase small subunit (COG0066; EC 4.2.1.33): AL346_RS09825 (WP_019404454.1, 201 aa)
- IlvE, Branched-chain amino acid aminotransferase (COG0115; EC 2.6.1.42): AL346_RS02490 (WP_019400348.1, 295 aa), AL346_RS11940 (WP_019402233.1, 289 aa), AL346_RS17150 (WP_040403348.1, 295 aa), AL346_RS22965 (WP_019402955.1, 272 aa)
- AspB, Alanine aminotransferase (COG0436; EC 2.6.1.2): AL346_RS00320 (WP_019402978.1, 405 aa), AL346_RS02275 (WP_019400393.1, 400 aa), AL346_RS03645 (WP_026015491.1, 381 aa), AL346_RS03855 (WP_019402172.1, 393 aa), AL346_RS05715 (WP_026014778.1, 390 aa), AL346_RS17360 (WP_026015224.1, 386 aa), AL346_RS21330 (WP_019402848.1, 388 aa)
Not found in this genome: TyrB (COG1448)
